L-alanine degradation via transaminase pathway in Powellomyces hirtus

Class: Amino-acid degradation. Proteins placed by automatic annotation (unreviewed entries).

Other members. Genes: PhCBS80983_g02688 (A0A507E5T2)
